Lipoprotein biosynthesis (diacylglyceryl transfer) in Brevundimonas basaltis

Class: Protein modification. Proteins placed by automatic annotation (unreviewed entries).

Member: phosphatidylglycerol--prolipoprotein diacylglyceryl transferase (EC 2.5.1.145). Genes: lgt (HNQ67_002433, A0A7W8HZS8)
  L-cysteinyl-[prolipoprotein] + a 1,2-diacyl-sn-glycero-3-phospho-(1'-sn-glycerol) = an S-1,2-diacyl-sn-glyceryl-L-cysteinyl-[prolipoprotein] + sn-glycerol 1-phosphate + H(+) [RHEA:56712]
